Molybdopterin biosynthesis in Marinobacter halophilus

Class: Cofactor biosynthesis. Proteins placed by automatic annotation (unreviewed entries).

Member: molybdopterin synthase (EC 2.8.1.12). Genes: C7H08_02130 (A0A2T1KJJ8)
  2 [molybdopterin-synthase sulfur-carrier protein]-C-terminal-Gly-aminoethanethioate + cyclic pyranopterin phosphate + H2O = molybdopterin + 2 [molybdopterin-synthase sulfur-carrier protein]-C-terminal Gly-Gly + 2 H(+) [RHEA:26333]
Member: molybdopterin molybdotransferase (EC 2.10.1.1). Genes: C7H08_02140 (A0A2T1KJH7), C7H08_01975 (A0A2T1KJU8)
  adenylyl-molybdopterin + molybdate = Mo-molybdopterin + AMP + H(+) [RHEA:35047]
Member: GTP 3',8-cyclase (EC 4.1.99.22). Genes: moaA (C7H08_06850, A0A2T1KE34)
  GTP + AH2 + S-adenosyl-L-methionine = (8S)-3',8-cyclo-7,8-dihydroguanosine 5'-triphosphate + 5'-deoxyadenosine + L-methionine + A + H(+) [RHEA:49576]
Member: cyclic pyranopterin monophosphate synthase (EC 4.6.1.17). Genes: moaC (C7H08_12630, A0A2T1KB04)
  (8S)-3',8-cyclo-7,8-dihydroguanosine 5'-triphosphate = cyclic pyranopterin phosphate + diphosphate [RHEA:49580]
Other members. Genes: moaB (C7H08_02145, A0A2T1KJF3), moaD (C7H08_02135, A0A2T1KJR4)
